Coenzyme metabolism > phylloquinone biosynthesis > 1,4-dihydroxy-2-naphthoyl-CoA synthase (MenB/DHNS)
Brachypodium distachyon, MapMan bin assignment (PLAZA 5.0)

Identifier: 7.14.5
Parent bin: Coenzyme metabolism > phylloquinone biosynthesis

Genes assigned to this bin (1):
- LOC100844983 (1,4-dihydroxy-2-naphthoyl-CoA synthase, peroxisomal)
